Organism: Secale cereale
Source: MapMan bin assignment (PLAZA 5.0)

Genes assigned to this bin (2):
- GWHGASIY001310
- GWHGASIY032474

MapMan bin: Coenzyme metabolism > molybdenum cofactor biosynthesis > molybdopterin biosynthesis > molybdopterin synthase complex > sulfur carrier component CNX7
Identifier: 7.1.2.2.2
Parent bin: Coenzyme metabolism > molybdenum cofactor biosynthesis > molybdopterin biosynthesis > molybdopterin synthase complex
